Organism: Hydrogenobacter hydrogenophilus. Proteins placed by automatic annotation (unreviewed entries).

Sub-pathway: UDP-N-acetyl-alpha-D-glucosamine from N-acetyl-alpha-D-glucosamine 1-phosphate
Step 1 of 1: UDP-N-acetylglucosamine diphosphorylase (EC 2.7.7.23); glucosamine-1-phosphate N-acetyltransferase (EC 2.3.1.157). Genes: glmU (SAMN06265353_0487, A0A285NWE6)
  N-acetyl-alpha-D-glucosamine 1-phosphate + UTP + H(+) = UDP-N-acetyl-alpha-D-glucosamine + diphosphate [RHEA:13509]
  alpha-D-glucosamine 1-phosphate + acetyl-CoA = N-acetyl-alpha-D-glucosamine 1-phosphate + CoA + H(+) [RHEA:13725]

Pathway: UDP-N-acetyl-alpha-D-glucosamine biosynthesis (nucleotide-sugar biosynthesis) in Hydrogenobacter hydrogenophilus.
